7,8-dihydroneopterin triphosphate biosynthesis in Tibeticola sediminis

Class: Cofactor biosynthesis. Proteins placed by automatic annotation (unreviewed entries).

Sub-pathway: 7,8-dihydroneopterin triphosphate from GTP
Step 1 of 1: GTP cyclohydrolase I (EC 3.5.4.16). Genes: EDC62_0707 (A0A3N4UQP1)
  GTP + H2O = 7,8-dihydroneopterin 3'-triphosphate + formate + H(+) [RHEA:17473]
